# RNA polymerase - Perognathus longimembris pacificus (Pacific pocket mouse)
KEGG pathway plop03020
Organism: Perognathus longimembris pacificus (Pacific pocket mouse) (Eukaryotes > Animals > Mammals > Rodents)
Derived from the reference map by orthology, which does not show that the pathway is active here.
Class: Genetic Information Processing > Transcription

## Genes
* Polr1a (125356209): DNA-directed RNA polymerase I subunit RPA1 isoform X1 [K02999; EC 2.7.7.6]
* Polr1h (125352840): DNA-directed RNA polymerase I subunit RPA12 [K03000]
* Polr1b (125356084): DNA-directed RNA polymerase I subunit RPA2 [K03002; EC 2.7.7.6]
* Polr1f (125346840): DNA-directed RNA polymerase I subunit RPA43 [K03004]
* Polr1e (125343682): DNA-directed RNA polymerase I subunit RPA49 [K03005]
* Polr2a (125365391): DNA-directed RNA polymerase II subunit RPB1 [K03006; EC 2.7.7.6]
* Polr2l (125361497): LOW QUALITY PROTEIN: DNA-directed RNA polymerases I, II, and III subunit RPABC5 [K03007]
* Polr2j (125368035): DNA-directed RNA polymerase II subunit RPB11-a [K03008]
* 125350023: DNA-directed RNA polymerases I, II, and III subunit RPABC4-like [K03009]
* 125353133: DNA-directed RNA polymerases I, II, and III subunit RPABC4-like [K03009]
* Polr2k (125360755): DNA-directed RNA polymerases I, II, and III subunit RPABC4 [K03009]
* 125367176: DNA-directed RNA polymerases I, II, and III subunit RPABC4-like [K03009]
* Polr2b (125364969): DNA-directed RNA polymerase II subunit RPB2 [K03010; EC 2.7.7.6]
* Polr2c (125358403): DNA-directed RNA polymerase II subunit RPB3 isoform X1 [K03011]
* Polr2d (125350794): DNA-directed RNA polymerase II subunit RPB4 isoform X1 [K03012]
* Polr2e (125348519): DNA-directed RNA polymerases I, II, and III subunit RPABC1 isoform X1 [K03013]
* Polr2f (125358468): DNA-directed RNA polymerases I, II, and III subunit RPABC2 [K03014]
* Polr2g (125362114): DNA-directed RNA polymerase II subunit RPB7 [K03015]
* 125343431: DNA-directed RNA polymerases I, II, and III subunit RPABC3-like isoform X1 [K03016]
* Polr2h (125352067): DNA-directed RNA polymerases I, II, and III subunit RPABC3 [K03016]
* Polr2i (125367957): DNA-directed RNA polymerase II subunit RPB9 [K03017]
* Polr3a (125346507): DNA-directed RNA polymerase III subunit RPC1 isoform X1 [K03018; EC 2.7.7.6]
* Polr3k (125340544): DNA-directed RNA polymerase III subunit RPC10 [K03019]
* Polr1d (125348394): DNA-directed RNA polymerases I and III subunit RPAC2 [K03020]
* Polr3b (125359097): DNA-directed RNA polymerase III subunit RPC2 [K03021; EC 2.7.7.6]
* Polr3h (125357880): DNA-directed RNA polymerase III subunit RPC8 [K03022]
* Polr3c (125355503): DNA-directed RNA polymerase III subunit RPC3 [K03023]
* Polr3g (125339879): DNA-directed RNA polymerase III subunit RPC7 [K03024]
* Polr3gl (125355516): DNA-directed RNA polymerase III subunit RPC7-like isoform X1 [K03024]
* Polr3f (125353221): DNA-directed RNA polymerase III subunit RPC6 [K03025]
* Polr3d (125339595): DNA-directed RNA polymerase III subunit RPC4 [K03026]
* Polr1c (125352547): DNA-directed RNA polymerases I and III subunit RPAC1 [K03027]
* Polr3e (125340264): DNA-directed RNA polymerase III subunit RPC5 isoform X1 [K14721]
* Polr2m (125340343): protein GRINL1A [K21987]
* 125365291: LOW QUALITY PROTEIN: DNA-directed RNA polymerase II subunit GRINL1A-like [K21987]
* Crcp (125338778): DNA-directed RNA polymerase III subunit RPC9 [K25304]
* Polr1g (125368330): DNA-directed RNA polymerase I subunit RPA34 [K25436]
